Receptor: K4D0V7
Organism: Solanum lycopersicum

Ligands in cell-cell communication lists:
K4B8D7: listed by PlantPhoneDB; from orthologs
K4BE13: listed by PlantPhoneDB; from orthologs